Carbohydrate-active enzymes of one genome, by CAZy family (locus or protein name [GenBank protein]).
Glycoside Hydrolases (GH) in 20 proteins; GlycosylTransferases (GT) in 60 proteins; Carbohydrate Esterases (CE) in 1 proteins; Carbohydrate-Binding Modules (CBM) in 7 proteins

GH13 (1): NLK58_19975 [WZF88549.1]
GH23 (2): NLK58_07580 [WZF90042.1]; NLK58_20420 (MltF) [WZF88632.1]
GH23+CBM50+CBM50+CBM50 (1): NLK58_03010 [WZF89200.1]
GH57 (2): NLK58_05740 [WZF89698.1]; NLK58_02570 [WZF89117.1]
GH73 (1): NLK58_01285 (FlgJ) [WZF90555.1]
GH77 (1): NLK58_02565 (MalQ) [WZF89116.1]
GH84 (1): NLK58_10845 [WZF86869.1]
GH103 (1): NLK58_11380 [WZF86969.1]
GH186 (1): NLK58_03755 [WZF89342.1]
GH189+GH94 (1): NLK58_03810 (fragment) [WZF89352.1]
GHnc (4): NLK58_07350 [WZF90000.1]; NLK58_06475 [WZF89831.1]; NLK58_04800 (MltG) [WZF89527.1]; NLK58_17915 [WZF88171.1]
GT2 (16): NLK58_03495 [WZF89290.1]; NLK58_13335 [WZF87333.1]; NLK58_13330 [WZF87332.1]; NLK58_06225 [WZF89789.1]; NLK58_02335 [WZF89074.1]; NLK58_16630 (fragment) [WZF87935.1]; NLK58_06235 (fragment) [WZF89791.1]; NLK58_14640 [WZF87573.1]; NLK58_16650 [WZF87938.1]; NLK58_03745 (MdoH) [WZF89340.1]; NLK58_03460 [WZF89283.1]; NLK58_03455 [WZF89282.1]; NLK58_03650 [WZF89321.1]; NLK58_20280 [WZF88604.1]; NLK58_06035 [WZF89756.1]; NLK58_14620 [WZF87569.1]
GT4 (15): NLK58_03490 [WZF89289.1]; NLK58_08635 [WZF90238.1]; NLK58_16655 [WZF87939.1]; NLK58_16660 [WZF87940.1]; NLK58_03555 [WZF89302.1]; NLK58_06165 [WZF89778.1]; NLK58_19980 [WZF88550.1]; NLK58_18270 [WZF90707.1]; NLK58_01820 [WZF88974.1]; NLK58_16595 [WZF87929.1]; NLK58_03600 (fragment) [WZF89311.1]; NLK58_03640 [WZF89319.1]; NLK58_02640 [WZF89131.1]; NLK58_06215 [WZF89787.1]; NLK58_03475 [WZF89286.1]
GT5 (1): NLK58_02585 (GlgA) [WZF89120.1]
GT8 (2): NLK58_16570 [WZF87924.1]; NLK58_16565 [WZF87923.1]
GT9 (1): NLK58_16580 [WZF87926.1]
GT19 (1): NLK58_20145 (LpxB) [WZF88581.1]
GT28 (1): NLK58_17720 (MurG) [WZF88134.1]
GT30 (1): NLK58_16675 (WaaA) [WZF87943.1]
GT35 (4): NLK58_02555 (GlgP) (fragment) [WZF89114.1]; NLK58_02460 (fragment) [WZF89095.1]; NLK58_02590 (GlgP) [WZF89121.1]; NLK58_05510 (GlgP) [WZF89659.1]
GT51 (3): NLK58_15995 (MrcB) [WZF87822.1]; NLK58_08125 (MtgA) [WZF90144.1]; NLK58_16785 [WZF87965.1]
GT56 (1): NLK58_16615 (fragment) [WZF87932.1]
GT81 (1): NLK58_19970 [WZF88548.1]
GT84+GH189 (1): NLK58_03800 (fragment) [WZF89350.1]
GT107 (1): NLK58_06170 [WZF89779.1]
GT107+GT107 (1): NLK58_06015 [WZF89752.1]
GT119 (2): NLK58_17910 (RodA) [WZF88170.1]; NLK58_17715 (FtsW) [WZF88133.1]
GT126 (1): NLK58_06230 [WZF89790.1]
GTnc (5): NLK58_03595 [WZF89310.1]; NLK58_03565 [WZF89304.1]; NLK58_06020 (fragment) [WZF89753.1]; NLK58_06220 [WZF89788.1]; NLK58_06125 [WZF89771.1]
GTnc+GT4 (1): NLK58_06100 [WZF89766.1]
CE11 (1): NLK58_17750 (LpxC) [WZF88139.1]
CBM48+GH13 (2): NLK58_02715 [WZF89144.1]; NLK58_02580 (GlgB) [WZF89119.1]
CBM50 (4): NLK58_06875 [WZF89907.1]; NLK58_00205 [WZF88679.1]; NLK58_12910 [WZF87254.1]; NLK58_19075 [WZF88385.1]

Together, these records describe Marinobacter metalliresistant CuT 6.